One subsystem of EMBL GEMs Mycobacterium confluentis DSM 44017, a genome-scale metabolic model of Mycobacterium confluentis DSM 44017: 3 reactions and 14 genes.
The model file names no subsystems; reactions are grouped by the subsystem or pathway that their identifiers have in BiGG, VMH, KEGG or MetaCyc, so a group may be only a fragment of its pathway.

1. Acetyl-CoA synthase (propionate), EC 6.2.1.17
   ATP + CoA + Propionate (n-C3:0) → AMP + Propanoyl-CoA + Diphosphate  (cytosol)
   Genes: WP_085152007.1 or WP_085152386.1 or WP_085155225.1 or WP_085155334.1

2. Propionyl-CoA carboxylase, EC 6.4.1.3
   ATP + Bicarbonate + Propanoyl-CoA → ADP + H+ + (S)-Methylmalonyl-CoA + Phosphate  (cytosol)
   Genes: WP_085151950.1 or (WP_068245366.1 and WP_085154172.1) or (WP_085149019.1 and WP_085155145.1) or (WP_085150682.1 and WP_085152973.1) or (WP_085152971.1 and WP_085155147.1) or (WP_085155145.1 and WP_085155147.1)

3. (S)-Methylmalonate semialdehyde:NAD+ oxidoreductase (CoA-propanoylating), EC 1.2.1.27
   CoA + NAD+ + (S)-Methylmalonate semialdehyde → CO2 + NADH + Propanoyl-CoA  (cytosol)
   Genes: WP_085152907.1

Subsystem: Propanoate metabolism